Pathway: Arabinogalactan biosynthesis - Mycobacterium - Streptomyces armeniacus
KEGG pathway sarm00572
Organism: Streptomyces armeniacus (Prokaryotes > Bacteria > Actinomycetota > Streptomyces)
Genes are placed on KEGG's reference pathway by orthology. The organism may not use every step.
Class: Metabolism > Glycan biosynthesis and metabolism

Just like lipoarabinomannan (map00571), arabinogalactan (AG) is a major heteropolysaccharide found on the mycobacterium cell wall. AG consists of a linear galactan chain of galactofuranosyl (Galf) residues covalently connected to peptidoglycan (PG), with branches of three similar arabinan chains comprising arabinofuranosyl (Araf) residues. The non-reducing ends of arabinans are often covalently attached to the long fatty acids of mycolic acids. Thus, the covalently linked network of PG and mycolylated AG, termed the mycolyl-arabinogalactan-peptidoglycan (mAGP) complex, forms an exceptionally robust cell wall and provides a permeability barrier to antibiotics.

Reactions:
Decaprenol phosphate + UDP-N-acetyl-D-glucosamine => GlcNAc-pyrophosphoryldecaprenol. UDP-N-acetyl-D-glucosamine + Decaprenol phosphate <=> UMP + GlcNAc-pyrophosphoryldecaprenol (R12075, EC 2.7.8.35). Catalysed by UDP-GlcNAc:undecaprenyl-phosphate/decaprenyl-phosphate GlcNAc-1-phosphate transferase: DVA86_20685.

Other genes on the map:
DVA86_17955: DUF3367 domain-containing protein [K16648; EC 2.4.2.-]
